Path2Models BMID000000142356: Geraniol degradation
Organism: Streptomyces hygroscopicus subsp. jinggangensis (strain 5008)
3 reactions and 4 genes.
The model assigns no subsystems; reactions are grouped by the KEGG pathway of their KEGG reaction, so a group may be only a fragment of its pathway. Arrows are two-way because the pipeline did not curate directions.

1. 3-hydroxy-5-methylhex-4-enoyl-CoA:NAD+ oxidoreductase (MNXR17833_i), EC 1.1.1.35
   H(+) + NADH(2-) + 5-methyl-3-oxo-4-hexenoyl-CoA <=> 3-hydroxy-5-methylhex-4-enoyl-CoA + NAD(+)  (intracellular)
   Genes: SHJG_7626

2. 3-hydroxy-5-methylhex-4-enoyl-CoA hydro-lyase (MNXR17832_i), EC 4.2.1.-, 4.2.1.17
   H2O + (2E)-5-methylhexa-2,4-dienoyl-CoA <=> 3-hydroxy-5-methylhex-4-enoyl-CoA  (intracellular)
   Genes: SHJG_4758 or SHJG_7626 or SHJG_7767

3. 3-hydroxy-3-(4-methylpent-3-en-1-yl)glutaryl-CoA acetate-lyase (7-methyl-3-oxooct-6-enoyl-CoA-forming) (MNXR56735_i), EC 4.1.3.26, 4.1.3.4
   4 H(+) + acetate + 7-methyl-3-oxooct-6-enoyl-CoA OK <=> 4 H(+) + 3-hydroxy-3-(4-methylpent-3-en-1-yl)glutaryl-CoA(5-)  (intracellular)
   Genes: SHJG_4279

Genes: SHJG_7626, SHJG_4758, SHJG_7767, SHJG_4279